# Protein homeostasis > ubiquitin-proteasome system > membrane-associated protein degradation > ER-associated protein degradation (ERAD) > substrate processing > deubiquinating protease (OTU1)

Organism: Sequoiadendron giganteum
Source: MapMan bin assignment (PLAZA 5.0)

Genes assigned to this bin (1):
- SEGI_13679

Identifier: 19.2.4.2.3.3
Parent bin: Protein homeostasis > ubiquitin-proteasome system > membrane-associated protein degradation > ER-associated protein degradation (ERAD) > substrate processing
